Organism: Rhynchosporium agropyri. Proteins placed by automatic annotation (unreviewed entries).

Sub-pathway: D-glucuronate from myo-inositol
Step 1 of 1: inositol oxygenase (EC 1.13.99.1). Genes: RAG0_16257 (A0A1E1LPM6)
  myo-inositol + O2 = D-glucuronate + H2O + H(+) [RHEA:23696]

Pathway: myo-inositol degradation into D-glucuronate (polyol metabolism) in Rhynchosporium agropyri.
